Reactions with no subsystem in Pseudomonas sp. StFLB209 (part 2 of 2)
Subsystem of KBase model GCF_000829415.1, a genome-scale metabolic model of Pseudomonas sp. StFLB209. It holds 223 reactions and 266 genes.

109. 6-methyl-3-oxo-octanoyl-ACP:NADP+ oxidoreductase (rxn05364_c0), EC 1.1.1.0
   NADPH + H+ + 6-methyl-3-oxo-octanoyl-ACP <-> NADP + 6-methyl-3-hydroxy-octanoyl-ACP  (cytosol)
   Genes: PSCI_RS05560 and PSCI_RS10845 and PSCI_RS16905 and PSCI_RS14600 and PSCI_RS28080 and PSCI_RS25995 and PSCI_RS01230 and PSCI_RS15685 and PSCI_RS24710 and PSCI_RS22875 and PSCI_RS05050 and PSCI_RS24380

110. 6-methyl-3-hydroxy-octanoyl-ACP hydro-lyase (rxn05365_c0), EC 4.2.1.0
   6-methyl-3-hydroxy-octanoyl-ACP -> H2O + 6-methyl-trans-oct-2-enoyl-ACP  (cytosol)

111. 6-methyl-trans-oct-2-enoyl-ACP:NAD+ oxidoreductase (A-specific) (rxn05434_c0), EC 1.3.1.0
   NADH + H+ + 6-methyl-trans-oct-2-enoyl-ACP -> NAD + 6-methyl-octanoyl-ACP  (cytosol)
   Genes: PSCI_RS18135

112. 6-methyl-octanoyl-ACP:malonyl-[acyl-carrier-protein] C-acyltransferase (decarboxylating) (rxn05367_c0), EC 2.3.1.0
   Malonyl-acyl-carrierprotein- + 6-methyl-octanoyl-ACP -> CO2 + ACP + 8-methyl-3-oxo-decanoyl-ACP  (cytosol)
   Genes: PSCI_RS28070 and PSCI_RS15615 and PSCI_RS17470 and PSCI_RS01260

113. 8-methyl-3-oxo-decanoyl-ACP:NADP+ oxidoreductase (rxn05368_c0), EC 1.1.1.0
   NADPH + H+ + 8-methyl-3-oxo-decanoyl-ACP <-> NADP + 8-methyl-3-hydroxy-decanoyl-ACP  (cytosol)
   Genes: PSCI_RS05560 and PSCI_RS10845 and PSCI_RS16905 and PSCI_RS14600 and PSCI_RS28080 and PSCI_RS25995 and PSCI_RS01230 and PSCI_RS15685 and PSCI_RS24710 and PSCI_RS22875 and PSCI_RS05050 and PSCI_RS24380

114. 8-methyl-3-hydroxy-decanoyl-ACP hydro-lyase (rxn05369_c0), EC 4.2.1.0
   8-methyl-3-hydroxy-decanoyl-ACP -> H2O + 8-methyl-trans-dec-2-enoyl-ACP  (cytosol)

115. 8-methyl-trans-dec-2-enoyl-ACP:NAD+ oxidoreductase (A-specific) (rxn05435_c0), EC 1.3.1.0
   NADH + H+ + 8-methyl-trans-dec-2-enoyl-ACP -> NAD + 8-methyl-decanoyl-ACP  (cytosol)
   Genes: PSCI_RS18135

116. 8-methyl-decanoyl-ACP:malonyl-[acyl-carrier-protein] C-acyltransferase (decarboxylating) (rxn05371_c0), EC 2.3.1.0
   Malonyl-acyl-carrierprotein- + 8-methyl-decanoyl-ACP -> CO2 + ACP + 10-methyl-3-oxo-dodecanoyl-ACP  (cytosol)
   Genes: PSCI_RS28070 and PSCI_RS15615 and PSCI_RS01260 and PSCI_RS17470

117. 10-methyl-3-oxo-dodecanoyl-ACP:NADP+ oxidoreductase (rxn05372_c0), EC 1.1.1.0
   NADPH + H+ + 10-methyl-3-oxo-dodecanoyl-ACP <-> NADP + 10-methyl-3-hydroxy-dodecanoyl-ACP  (cytosol)
   Genes: PSCI_RS05560 and PSCI_RS10845 and PSCI_RS28080 and PSCI_RS16905 and PSCI_RS14600 and PSCI_RS25995 and PSCI_RS01230 and PSCI_RS15685 and PSCI_RS24710 and PSCI_RS22875 and PSCI_RS05050 and PSCI_RS24380

118. 10-methyl-3-hydroxy-dodecanoyl-ACP hydro-lyase (rxn05373_c0), EC 4.2.1.0
   10-methyl-3-hydroxy-dodecanoyl-ACP -> H2O + 10-methyl-trans-dodec-2-enoyl-ACP  (cytosol)

119. 10-methyl-trans-dodec-2-enoyl-ACP:NAD+ oxidoreductase (A-specific) (rxn05436_c0), EC 1.3.1.0
   NADH + H+ + 10-methyl-trans-dodec-2-enoyl-ACP -> NAD + 10-methyl-dodecanoyl-ACP  (cytosol)
   Genes: PSCI_RS18135

120. 10-methyl-dodecanoyl-ACP:malonyl-[acyl-carrier-protein] C-acyltransferase (decarboxylating) (rxn05375_c0), EC 2.3.1.0
   Malonyl-acyl-carrierprotein- + 10-methyl-dodecanoyl-ACP -> CO2 + ACP + 12-methyl-3-oxo-tetra-decanoyl-ACP  (cytosol)
   Genes: PSCI_RS28070 and PSCI_RS15615 and PSCI_RS17470 and PSCI_RS01260

121. 12-methyl-3-oxo-tetra-decanoyl-ACP:NADP+ oxidoreductase (rxn05376_c0), EC 1.1.1.0
   NADPH + H+ + 12-methyl-3-oxo-tetra-decanoyl-ACP <-> NADP + 12-methyl-3-hydroxy-tetra-decanoyl-ACP  (cytosol)
   Genes: PSCI_RS05560 and PSCI_RS10845 and PSCI_RS16905 and PSCI_RS14600 and PSCI_RS28080 and PSCI_RS25995 and PSCI_RS01230 and PSCI_RS15685 and PSCI_RS24710 and PSCI_RS22875 and PSCI_RS05050 and PSCI_RS24380

122. 12-methyl-3-hydroxy-tetra-decanoyl-ACP hydro-lyase (rxn05377_c0), EC 4.2.1.0
   12-methyl-3-hydroxy-tetra-decanoyl-ACP -> H2O + 12-methyl-trans-tetra-dec-2-enoyl-ACP  (cytosol)

123. 12-methyl-trans-tetra-dec-2-enoyl-ACP:NAD+ oxidoreductase (A-specific) (rxn05437_c0), EC 1.3.1.0
   NADH + H+ + 12-methyl-trans-tetra-dec-2-enoyl-ACP -> NAD + 12-methyl-tetra-decanoyl-ACP  (cytosol)
   Genes: PSCI_RS18135

124. 12-methyl-tetra-decanoyl-ACP:malonyl-[acyl-carrier-protein] C-acyltransferase (decarboxylating) (rxn05379_c0), EC 2.3.1.0
   Malonyl-acyl-carrierprotein- + 12-methyl-tetra-decanoyl-ACP -> CO2 + ACP + 14-methyl-3-oxo-hexa-decanoyl-ACP  (cytosol)
   Genes: PSCI_RS28070 and PSCI_RS15615 and PSCI_RS17470 and PSCI_RS01260

125. 14-methyl-3-oxo-hexa-decanoyl-ACP:NADP+ oxidoreductase (rxn05380_c0), EC 1.1.1.0
   NADPH + H+ + 14-methyl-3-oxo-hexa-decanoyl-ACP <-> NADP + 14-methyl-3-hydroxy-hexa-decanoyl-ACP  (cytosol)
   Genes: PSCI_RS05560 and PSCI_RS10845 and PSCI_RS28080 and PSCI_RS16905 and PSCI_RS14600 and PSCI_RS25995 and PSCI_RS01230 and PSCI_RS15685 and PSCI_RS24710 and PSCI_RS22875 and PSCI_RS05050 and PSCI_RS24380

126. 14-methyl-3-hydroxy-hexa-decanoyl-ACP hydro-lyase (rxn05381_c0), EC 4.2.1.0
   14-methyl-3-hydroxy-hexa-decanoyl-ACP -> H2O + 14-methyl-trans-hexa-dec-2-enoyl-ACP  (cytosol)

127. 14-methyl-trans-hexa-dec-2-enoyl-ACP:NAD+ oxidoreductase (A-specific) (rxn05438_c0), EC 1.3.1.0
   NADH + H+ + 14-methyl-trans-hexa-dec-2-enoyl-ACP -> NAD + 14-methyl-hexa-decanoyl-ACP  (cytosol)
   Genes: PSCI_RS18135

128. anteisoheptadecanoyl-lipoteichoic acid synthesis (n=24), linked, N-acetylglucosamine substituted (rxn10311_c0), EC 2.7.8.-
   24 UDP-N-acetylglucosamine + Anteisoheptadecanoyllipoteichoic acid (n=24), linked, unsubstituted <-> 24 UDP + Anteisoheptadecanoyllipoteichoic acid (n=24), linked, N-acetyl-D-glucosamine  (cytosol)
   Genes: PSCI_RS01720

129. citrate hydroxymutase (rxn00973_c0), EC 4.2.1.3
   Citrate <-> Isocitrate  (cytosol)
   Genes: PSCI_RS18495 and PSCI_RS27695

130. DNA replication (rxn13783_c0)
   -> DNA replication  (cytosol)
   Genes: PSCI_RS15960 and PSCI_RS19705 and PSCI_RS11815 and PSCI_RS16970 and PSCI_RS15760 and PSCI_RS09225 and PSCI_RS11245 and PSCI_RS22500 and PSCI_RS28050 and PSCI_RS23545 and PSCI_RS26385 and PSCI_RS20940 and PSCI_RS08640 and PSCI_RS15410 and PSCI_RS06375 and PSCI_RS05880 and PSCI_RS10710 and PSCI_RS01770 and PSCI_RS18320 and PSCI_RS21150 and PSCI_RS00950 and PSCI_RS11830 and PSCI_RS00945 and PSCI_RS00485 and PSCI_RS13055 and PSCI_RS20105 and PSCI_RS18330 and PSCI_RS27500 and PSCI_RS11525 and PSCI_RS08625 and PSCI_RS24760 and PSCI_RS18350 and PSCI_RS12530 and PSCI_RS15430 and PSCI_RS08635 and PSCI_RS23205

131. aminopeptidase (rxn12637_c0), EC 3.4.13.18
   H2O + gly-asp-L <-> Glycine + L-Aspartate  (cytosol)
   Genes: (PSCI_RS19810 and PSCI_RS15880) or PSCI_RS03540 or PSCI_RS27830

132. Gly-Phe aminopeptidase (rxn12846_c0), EC 3.4.11.2
   H2O + Gly-Phe <-> Glycine + L-Phenylalanine  (cytosol)
   Genes: (PSCI_RS19810 and PSCI_RS15880) or PSCI_RS03540 or PSCI_RS27830

133. aminopeptidase (rxn12641_c0), EC 3.4.13.18
   H2O + L-alanylglycine <-> Glycine + L-Alanine  (cytosol)
   Genes: (PSCI_RS19810 and PSCI_RS15880) or PSCI_RS03540 or PSCI_RS27830

134. Gly-Try aminopeptidase (rxn12847_c0), EC 3.4.11.2
   H2O + Gly-Tyr <-> Glycine + L-Tyrosine  (cytosol)
   Genes: (PSCI_RS19810 and PSCI_RS15880) or PSCI_RS03540 or PSCI_RS27830

135. aminopeptidase (rxn12646_c0), EC 3.4.13.18
   H2O + Gly-Gln <-> Glycine + L-Glutamine  (cytosol)
   Genes: (PSCI_RS19810 and PSCI_RS15880) or PSCI_RS03540 or PSCI_RS27830

136. Gly-Cys aminopeptidase (rxn12844_c0), EC 3.4.11.2
   H2O + Gly-Cys <-> Glycine + L-Cysteine  (cytosol)
   Genes: (PSCI_RS19810 and PSCI_RS15880) or PSCI_RS03540 or PSCI_RS27830

137. methionyl aminopeptidase (rxn12634_c0)
   H2O + gly-glu-L <-> L-Glutamate + Glycine  (cytosol)
   Genes: (PSCI_RS19810 and PSCI_RS15880) or PSCI_RS03540 or PSCI_RS27830

138. 10-Formyltetrahydrofolate:L-glutamate ligase (ADP-forming) (rxn01210_c0), EC 6.3.2.12, 6.3.2.17
   ATP + L-Glutamate + 10-Formyltetrahydrofolate -> ADP + Phosphate + H+ + 10-Formyl-THF-L-glutamate  (cytosol)
   Genes: PSCI_RS27995

139. methionyl aminopeptidase (rxn12640_c0)
   H2O + ala-L-glu-L <-> L-Glutamate + L-Alanine  (cytosol)
   Genes: (PSCI_RS19810 and PSCI_RS15880) or PSCI_RS03540 or PSCI_RS27830

140. 4-Hydroxy-L-glutamate:2-oxoglutarate aminotransferase (rxn02339_c0), EC 2.6.1.23
   2-Oxoglutarate + 4-Hydroxy-L-glutamate <-> L-Glutamate + 4-Hydroxy-2-oxoglutarate  (cytosol)
   Genes: PSCI_RS23620 and PSCI_RS00600 and PSCI_RS25025 and PSCI_RS09295 and PSCI_RS22410 and PSCI_RS18570 and PSCI_RS22230 and PSCI_RS10010

141. gamma-glutamyltranspeptidase family protein (rxn02792_c0), EC 2.3.2.2
   L-Glutamate + H+ + L-3-Cyanoalanine -> H2O + CO2 + gamma-Glutamyl-3-aminopropiononitrile  (cytosol)
   Genes: PSCI_RS10975 and PSCI_RS26330 and PSCI_RS25470

142. methionyl aminopeptidase (rxn12644_c0)
   H2O + ala-L-Thr-L <-> L-Alanine + L-Threonine  (cytosol)
   Genes: (PSCI_RS19810 and PSCI_RS15880) or PSCI_RS03540 or PSCI_RS27830

143. aminopeptidase (rxn12639_c0), EC 3.4.13.18
   H2O + Ala-Gln <-> L-Alanine + L-Glutamine  (cytosol)
   Genes: (PSCI_RS19810 and PSCI_RS15880) or PSCI_RS03540 or PSCI_RS27830

144. aminopeptidase (rxn12633_c0), EC 3.4.13.18
   H2O + ala-L-asp-L <-> L-Alanine + L-Aspartate  (cytosol)
   Genes: (PSCI_RS19810 and PSCI_RS15880) or PSCI_RS03540 or PSCI_RS27830

145. aminopeptidase (rxn12642_c0), EC 3.4.13.18
   H2O + Ala-His <-> L-Alanine + L-Histidine  (cytosol)
   Genes: (PSCI_RS19810 and PSCI_RS15880) or PSCI_RS03540 or PSCI_RS27830

146. methionyl aminopeptidase (rxn12636_c0)
   H2O + H+ + met-L-ala-L <-> L-Alanine + L-Methionine  (cytosol)
   Genes: (PSCI_RS19810 and PSCI_RS15880) or PSCI_RS03540 or PSCI_RS27830

147. aminopeptidase (rxn12635_c0), EC 3.4.13.18
   H2O + Gly-Met <-> Glycine + L-Methionine  (cytosol)
   Genes: (PSCI_RS19810 and PSCI_RS15880) or PSCI_RS03540 or PSCI_RS27830

148. Gly-Leu aminopeptidase (rxn12845_c0), EC 3.4.11.2
   H2O + Gly-Leu <-> Glycine + L-Leucine  (cytosol)
   Genes: (PSCI_RS19810 and PSCI_RS15880) or PSCI_RS03540 or PSCI_RS27830

149. methionyl aminopeptidase (rxn12645_c0)
   H2O + gly-asn-L <-> Glycine + L-Asparagine  (cytosol)
   Genes: (PSCI_RS19810 and PSCI_RS15880) or PSCI_RS03540 or PSCI_RS27830

150. NAD kinase (dTTP) (rxn10060_c0), EC 2.7.1.23
   NAD + TTP <-> NADP + H+ + dTDP  (cytosol)
   Genes: PSCI_RS27855

151. palmitoyl-lipoteichoic acid synthesis (n=24), linked, N-acetylglucosamine substituted (rxn10307_c0), EC 2.7.8.-
   24 UDP-N-acetylglucosamine + Palmitoyllipoteichoic acid (n=24), linked, unsubstituted <-> 24 UDP + Palmitoyllipoteichoic acid (n=24), linked, N-acetyl-D-glucosamine  (cytosol)
   Genes: PSCI_RS01720

152. methionyl aminopeptidase (rxn12638_c0)
   H2O + gly-pro-L -> Glycine + L-Proline  (cytosol)
   Genes: (PSCI_RS19810 and PSCI_RS15880) or PSCI_RS03540 or PSCI_RS27830

153. (S)-2-methylbutanoyl-CoA:oxygen 2,3-oxidoreductase (rxn02268_c0), EC 1.3.99.2
   O2 + 2 2-Methylbutyryl-CoA -> 2 H2O + 2 Tiglyl-CoA  (cytosol)
   Genes: PSCI_RS18215 and PSCI_RS00100 and PSCI_RS01060

154. FACOAL150(anteiso) (rxn05248_c0), EC 6.2.1.3
   ATP + CoA + fa4 -> PPi + AMP + fa4coa  (cytosol)
   Genes: PSCI_RS13445 and PSCI_RS27920 and PSCI_RS15605 and PSCI_RS13470

155. anteisopentadecanoyl-lipoteichoic acid synthesis (n=24), linked, N-acetylglucosamine substituted (rxn10314_c0), EC 2.7.8.-
   24 UDP-N-acetylglucosamine + Anteisopentadecanoyllipoteichoic acid (n=24), linked, unsubstituted <-> 24 UDP + Anteisopentadecanoyllipoteichoic acid (n=24), linked, N-acetyl-D-glucosamine  (cytosol)
   Genes: PSCI_RS01720

156. NCAIR synthetase and NCAIR mutase (rxn05229_c0)
   ATP + H2CO3 + AIR -> ADP + Phosphate + H+ + 5'-Phosphoribosyl-4-carboxy-5-aminoimidazole  (cytosol)
   Genes: PSCI_RS09340 and PSCI_RS09335

157. FMN-dependent monooxygenase (hexanesulfonate) (rxn10067_c0)
   O2 + FMNH2 + hexanesulfonate -> H2O + FMN + H+ + Sulfite + hexanal  (cytosol)
   Genes: PSCI_RS12460 and PSCI_RS12485 and PSCI_RS12425 and PSCI_RS18300 and PSCI_RS12500 and PSCI_RS18920 and PSCI_RS01375 and PSCI_RS25170 and PSCI_RS07020 and PSCI_RS04380

158. 14-methyl-trans-pentadec-2-enoyl-ACP:NAD+ oxidoreductase (A-specific) (rxn05450_c0), EC 1.3.1.0
   NADH + H+ + 14-methyl-trans-pentadec-2-enoyl-ACP -> NAD + 14-methyl-pentadecanoyl-ACP  (cytosol)
   Genes: PSCI_RS18135

159. 4-amino-5-hydroxymethyl-2-methylpyrimidine synthetase (rxn09997_c0)
   H2O + AIR <-> 0.5 O2 + Phosphate + H+ + Glycolaldehyde + Toxopyrimidine  (cytosol)
   Genes: PSCI_RS11780

160. Acetyl-CoA:carbon-dioxide ligase (ADP-forming) (rxn06673_c0), EC 6.4.1.2
   Acetyl-CoA + Carboxybiotin-carboxyl-carrier protein -> Malonyl-CoA + Holo-[carboxylase]  (cytosol)
   Genes: PSCI_RS28000 and PSCI_RS15965

161. 10-methyl-trans-undec-2-enoyl-ACP:NAD+ oxidoreductase (A-specific) (rxn05448_c0), EC 1.3.1.0
   NADH + H+ + 10-methyl-trans-undec-2-enoyl-ACP -> NAD + 10-methyl-undecanoyl-ACP  (cytosol)
   Genes: PSCI_RS18135

162. 10-methyl-undecanoyl-ACP:malonyl-[acyl-carrier-protein] C-acyltransferase (decarboxylating) (rxn05425_c0), EC 2.3.1.0
   Malonyl-acyl-carrierprotein- + 10-methyl-undecanoyl-ACP -> CO2 + ACP + 12-methyl-3-oxo-tridecanoyl-ACP  (cytosol)
   Genes: PSCI_RS28070 and PSCI_RS15615 and PSCI_RS17470 and PSCI_RS01260

163. 12-methyl-3-oxo-tridecanoyl-ACP:NADP+ oxidoreductase (rxn05426_c0), EC 1.1.1.0
   NADPH + H+ + 12-methyl-3-oxo-tridecanoyl-ACP <-> NADP + 12-methyl-3-hydroxy-tridecanoyl-ACP  (cytosol)
   Genes: PSCI_RS05560 and PSCI_RS10845 and PSCI_RS28080 and PSCI_RS14600 and PSCI_RS16905 and PSCI_RS25995 and PSCI_RS01230 and PSCI_RS15685 and PSCI_RS24710 and PSCI_RS22875 and PSCI_RS05050 and PSCI_RS24380

164. 6-methyl-trans-hept-2-enoyl-ACP:NAD+ oxidoreductase (A-specific) (rxn05446_c0), EC 1.3.1.0
   NADH + H+ + 6-methyl-trans-hept-2-enoyl-ACP -> NAD + 6-methyl-heptanoyl-ACP  (cytosol)
   Genes: PSCI_RS18135

165. 6-methyl-heptanoyl-ACP:malonyl-[acyl-carrier-protein] C-acyltransferase (decarboxylating) (rxn05417_c0), EC 2.3.1.0
   Malonyl-acyl-carrierprotein- + 6-methyl-heptanoyl-ACP -> CO2 + ACP + 8-methyl-3-oxo-nonanoyl-ACP  (cytosol)
   Genes: PSCI_RS28070 and PSCI_RS15615 and PSCI_RS17470 and PSCI_RS01260

166. 8-methyl-3-oxo-nonanoyl-ACP:NADP+ oxidoreductase (rxn05418_c0), EC 1.1.1.0
   NADPH + H+ + 8-methyl-3-oxo-nonanoyl-ACP <-> NADP + 8-methyl-3-hydroxy-nonanoyl-ACP  (cytosol)
   Genes: PSCI_RS05560 and PSCI_RS10845 and PSCI_RS16905 and PSCI_RS14600 and PSCI_RS28080 and PSCI_RS25995 and PSCI_RS01230 and PSCI_RS15685 and PSCI_RS24710 and PSCI_RS22875 and PSCI_RS05050 and PSCI_RS24380

167. guanylate kinase (GMP:dATP) (rxn09562_c0)
   H+ + dATP + GMP <-> GDP + dADP  (cytosol)
   Genes: PSCI_RS26055 and PSCI_RS07990

168. RNA transcription (rxn13784_c0)
   -> RNA transcription  (cytosol)
   Genes: PSCI_RS06345 and PSCI_RS00140 and PSCI_RS05910 and PSCI_RS06380 and PSCI_RS06065 and PSCI_RS13895 and PSCI_RS00495 and PSCI_RS15345 and PSCI_RS06060 and PSCI_RS08650

169. Ferrocytochrome-c:oxygen oxidoreductase (rxn00058_c0), EC 1.7.2.1, 1.9.3.1
   O2 + 4 H+ + 4 Cytochrome c2+ <-> 2 H2O + 4 Cytochrome c3+  (cytosol)
   Genes: PSCI_RS08380 or (PSCI_RS18430 and PSCI_RS18410) or PSCI_RS08375 or PSCI_RS18415 or (PSCI_RS18420 and PSCI_RS18440) or (PSCI_RS18425 and PSCI_RS18445) or PSCI_RS08365

170. aldehyde dehydrogenase (aminoacetaldehyde, NAD) (rxn05735_c0)
   H2O + NAD + Aminoacetaldehyde -> NADH + Glycine + 2 H+  (cytosol)
   Genes: PSCI_RS10990 and PSCI_RS24510 and PSCI_RS12625 and PSCI_RS17125 and PSCI_RS28305 and PSCI_RS12335 and PSCI_RS08105 and PSCI_RS02255 and PSCI_RS21055 and PSCI_RS10620 and PSCI_RS23170 and PSCI_RS12710 and PSCI_RS13415

171. aminopeptidase (rxn12643_c0), EC 3.4.13.18
   H2O + Ala-Leu -> L-Alanine + L-Leucine  (cytosol)
   Genes: (PSCI_RS19810 and PSCI_RS15880) or PSCI_RS03540 or PSCI_RS27830

172. FACOAL170(anteiso) (rxn05251_c0), EC 6.2.1.3
   ATP + CoA + fa12 -> PPi + AMP + fa12coa  (cytosol)
   Genes: PSCI_RS13445 and PSCI_RS27920 and PSCI_RS15605 and PSCI_RS13470

173. 2-octaprenyl-6-methoxyphenol hydroxylase (rxn12224_c0)
   O2 + 2-Octaprenyl-6-methoxyphenol -> H2O + 2-Octaprenyl-6-methoxy-1,4-benzoquinone  (cytosol)
   Genes: PSCI_RS07315

174. Protein biosynthesis (rxn13782_c0)
   -> Protein biosynthesis  (cytosol)
   Genes: PSCI_RS19895 and PSCI_RS12000 and PSCI_RS06050 and PSCI_RS11995 and PSCI_RS00505 and PSCI_RS05945 and PSCI_RS06010 and PSCI_RS16430 and PSCI_RS05970 and PSCI_RS12010 and PSCI_RS19160 and PSCI_RS05165 and PSCI_RS05990 and PSCI_RS05995 and PSCI_RS14315 and PSCI_RS16740 and PSCI_RS19905 and PSCI_RS00490 and PSCI_RS19910 and PSCI_RS05940 and PSCI_RS06005 and PSCI_RS08645 and PSCI_RS05925 and PSCI_RS27095 and PSCI_RS00820 and PSCI_RS11240 and PSCI_RS02440 and PSCI_RS08575 and PSCI_RS06025 and PSCI_RS08550 and PSCI_RS06000 and PSCI_RS06070 and PSCI_RS20210 and PSCI_RS02615 and PSCI_RS05955 and PSCI_RS02815 and PSCI_RS05980 and PSCI_RS06020 and PSCI_RS13065 and PSCI_RS14335 and PSCI_RS19900 and PSCI_RS06035 and PSCI_RS05920 and PSCI_RS11250 and PSCI_RS05935 and PSCI_RS15970 and PSCI_RS08090 and PSCI_RS06080 and PSCI_RS14105 and PSCI_RS05950 and PSCI_RS00370 and PSCI_RS14100 and PSCI_RS05210 and PSCI_RS06015 and PSCI_RS14330 and PSCI_RS06075 and PSCI_RS06370 and PSCI_RS08580 and PSCI_RS05905 and PSCI_RS06030 and PSCI_RS05965 and PSCI_RS14110 and PSCI_RS19885 and PSCI_RS05915 and PSCI_RS05960 and PSCI_RS05180 and PSCI_RS13915 and PSCI_RS05975 and PSCI_RS18080 and PSCI_RS05985 and PSCI_RS06150 and PSCI_RS15885 and PSCI_RS05595 and PSCI_RS28095 and PSCI_RS08085 and PSCI_RS05215 and PSCI_RS03555 and PSCI_RS06055

175. Adenosine 3',5'-bisphosphate 3'-phosphohydrolase (rxn00137_c0), EC 3.1.3.7
   H2O + Adenosine 3-5-bisphosphate -> Phosphate + AMP  (cytosol)
   Genes: PSCI_RS09785

176. FMNH2-dependent monooxygenase (butanesulfonate) (rxn08470_c0), EC 1.14.14.5
   O2 + FMNH2 + butanesulfonate -> H2O + FMN + H+ + Sulfite + Butanal  (cytosol)
   Genes: PSCI_RS12460 and PSCI_RS12485 and PSCI_RS12425 and PSCI_RS18300 and PSCI_RS12500 and PSCI_RS01375 and PSCI_RS18920 and PSCI_RS25170 and PSCI_RS07020 and PSCI_RS04380

177. 2-Acetolactate methylmutase (rxn02187_c0), EC 5.4.99.3
   ALCTT <-> 2-Oxo-3-hydroxyisovalerate  (cytosol)
   Genes: PSCI_RS04840

178. 3-Oxooctodecanoyl-ACP:malonyl-[acyl-carrier-protein] C-acyltransferase (decarboxylating) (rxn05460_c0), EC 2.3.1.0
   hexadecanoyl-acp + Malonyl-acyl-carrierprotein- -> CO2 + ACP + 3-Oxooctodecanoyl-ACP  (cytosol)
   Genes: PSCI_RS28070 and PSCI_RS15615 and PSCI_RS17470 and PSCI_RS01260

179. 3-Hydroxyoctodecanoyl-ACP:NADP+ oxidoreductase (rxn05461_c0), EC 1.1.1.0
   NADPH + H+ + 3-Oxooctodecanoyl-ACP <-> NADP + 3-Hydroxyoctodecanoyl-ACP  (cytosol)
   Genes: PSCI_RS05560 and PSCI_RS10845 and PSCI_RS28080 and PSCI_RS16905 and PSCI_RS14600 and PSCI_RS25995 and PSCI_RS01230 and PSCI_RS15685 and PSCI_RS24710 and PSCI_RS22875 and PSCI_RS05050 and PSCI_RS24380

180. isopentadecanoyl-lipoteichoic acid synthesis (n=24), linked, N-acetylglucosamine substituted (rxn10313_c0), EC 2.7.8.-
   24 UDP-N-acetylglucosamine + Isopentadecanoyllipoteichoic acid (n=24), linked, unsubstituted <-> 24 UDP + Isopentadecanoyllipoteichoic acid (n=24), linked, N-acetyl-D-glucosamine  (cytosol)
   Genes: PSCI_RS01720

181. rxn04132 (rxn04132_c0)
   H2O + 5-Hydroxyisourate -> CO2 + H+ + (R)-Allantoin  (cytosol)

182. D-mannose-6-phosphate aldose-ketose-isomerase (rxn00559_c0), EC 5.3.1.8
   D-mannose-6-phosphate <-> D-fructose-6-phosphate  (cytosol)
   Genes: PSCI_RS27575 and PSCI_RS12090 and PSCI_RS26775 and PSCI_RS15090 and PSCI_RS03715

183. D-glucose-6-phosphate aldose-ketose-isomerase (rxn00558_c0), EC 5.3.1.9
   D-glucose-6-phosphate <-> D-fructose-6-phosphate  (cytosol)
   Genes: PSCI_RS04965

184. ATP:5-dehydro-2-deoxy-D-gluconate 6-phosphotransferase (rxn03932_c0)
   ATP + DKH <-> ADP + H+ + DKHP  (cytosol)
   Genes: PSCI_RS02215 and PSCI_RS02205

185. isoheptadecanoyl-lipoteichoic acid synthesis (n=24), linked, N-acetylglucosamine substituted (rxn10310_c0), EC 2.7.8.-
   24 UDP-N-acetylglucosamine + Isoheptadecanoyllipoteichoic acid (n=24), linked, unsubstituted <-> 24 UDP + Isoheptadecanoyllipoteichoic acid (n=24), linked, N-acetyl-D-glucosamine  (cytosol)
   Genes: PSCI_RS01720

186. FACOAL140(ISO) (rxn05247_c0), EC 6.2.1.3
   ATP + CoA + fa1 -> PPi + AMP + fa1coa  (cytosol)
   Genes: PSCI_RS13445 and PSCI_RS27920 and PSCI_RS15605 and PSCI_RS13470

187. malonate carboxy-lyase (biotin-independent/biotin-dependent) (rxn12206_c0), EC 4.1.1.88, 4.1.1.89
   H+ + Malonate -> CO2 + Acetate  (cytosol)
   Genes: PSCI_RS10235 and PSCI_RS10245 and PSCI_RS10240 and PSCI_RS10225 and PSCI_RS10250

188. 4-methyl-trans-pent-2-enoyl-ACP:NAD+ oxidoreductase (A-specific) (rxn05445_c0), EC 1.3.1.0
   NADH + H+ + 4-methyl-trans-pent-2-enoyl-ACP -> NAD + 4-methyl-pentanoyl-ACP  (cytosol)
   Genes: PSCI_RS18135

189. 4-methyl-pentanoyl-ACP:malonyl-[acyl-carrier-protein] C-acyltransferase (decarboxylating) (rxn05413_c0), EC 2.3.1.0
   Malonyl-acyl-carrierprotein- + 4-methyl-pentanoyl-ACP -> CO2 + ACP + 6-methyl-3-oxo-heptanoyl-ACP  (cytosol)
   Genes: PSCI_RS28070 and PSCI_RS15615 and PSCI_RS01260 and PSCI_RS17470

190. 6-methyl-3-oxo-heptanoyl-ACP:NADP+ oxidoreductase (rxn05414_c0), EC 1.1.1.0
   NADPH + H+ + 6-methyl-3-oxo-heptanoyl-ACP <-> NADP + 6-methyl-3-hydroxy-heptanoyl-ACP  (cytosol)
   Genes: PSCI_RS05560 and PSCI_RS10845 and PSCI_RS28080 and PSCI_RS14600 and PSCI_RS16905 and PSCI_RS25995 and PSCI_RS01230 and PSCI_RS15685 and PSCI_RS24710 and PSCI_RS22875 and PSCI_RS05050 and PSCI_RS24380

191. 12-methyl-trans-tridec-2-enoyl-ACP:NAD+ oxidoreductase (A-specific) (rxn05449_c0), EC 1.3.1.0
   NADH + H+ + 12-methyl-trans-tridec-2-enoyl-ACP -> NAD + 12-methyl-tridecanoyl-ACP  (cytosol)
   Genes: PSCI_RS18135

192. 12-methyl-tridecanoyl-ACP:malonyl-[acyl-carrier-protein] C-acyltransferase (decarboxylating) (rxn05429_c0), EC 2.3.1.0
   Malonyl-acyl-carrierprotein- + 12-methyl-tridecanoyl-ACP -> CO2 + ACP + 14-methyl-3-oxo-pentadecanoyl-ACP  (cytosol)
   Genes: PSCI_RS28070 and PSCI_RS15615 and PSCI_RS17470 and PSCI_RS01260

193. 14-methyl-3-oxo-pentadecanoyl-ACP:NADP+ oxidoreductase (rxn05430_c0), EC 1.1.1.0
   NADPH + H+ + 14-methyl-3-oxo-pentadecanoyl-ACP <-> NADP + 14-methyl-3-hydroxy-pentadecanoyl-ACP  (cytosol)
   Genes: PSCI_RS05560 and PSCI_RS10845 and PSCI_RS28080 and PSCI_RS16905 and PSCI_RS14600 and PSCI_RS25995 and PSCI_RS01230 and PSCI_RS15685 and PSCI_RS24710 and PSCI_RS22875 and PSCI_RS05050 and PSCI_RS24380

194. Glycerone phosphate phosphohydrolase (alkaline optimum) (rxn00743_c0), EC 3.1.3.1, 3.1.3.2
   H2O + Glycerone-phosphate -> Phosphate + Glycerone  (cytosol)
   Genes: PSCI_RS00175 and PSCI_RS26780

195. glycerol-3-phosphate: acyl-coa acyltransferase (16:0) (rxn10202_c0), EC 2.3.1.15
   H+ + Glycerol-3-phosphate + Palmitoyl-CoA -> CoA + 1-hexadecanoyl-sn-glycerol 3-phosphate  (cytosol)
   Genes: PSCI_RS15820 or (PSCI_RS28090 and PSCI_RS06360)

196. palmitoyl-1-acylglycerol-3-phosphate O-acyltransferase (rxn10211_c0), EC 2.3.1.51
   Palmitoyl-CoA + 1-hexadecanoyl-sn-glycerol 3-phosphate -> CoA + 1,2-dihexadecanoyl-sn-glycerol 3-phosphate  (cytosol)
   Genes: PSCI_RS14755 and PSCI_RS09135 and PSCI_RS08590

197. 4a-hydroxytetrahydrobiopterin hydro-lyase (rxn03236_c0), EC 4.2.1.96
   4a-Hydroxytetrahydrobiopterin <-> H2O + Dihydrobiopterin  (cytosol)
   Genes: PSCI_RS00910

198. FACOAL170(ISO) (rxn05252_c0), EC 6.2.1.3
   ATP + CoA + fa11 -> PPi + AMP + fa11coa  (cytosol)
   Genes: PSCI_RS13445 and PSCI_RS27920 and PSCI_RS15605 and PSCI_RS13470

199. stearoyl-lipoteichoic acid synthesis (n=24), linked, N-acetylglucosamine substituted (rxn10309_c0), EC 2.7.8.-
   24 UDP-N-acetylglucosamine + Stearoyllipoteichoic acid (n=24), linked, unsubstituted <-> 24 UDP + Stearoyllipoteichoic acid (n=24), linked, N-acetyl-D-glucosamine  (cytosol)
   Genes: PSCI_RS01720

200. FACOAL150(ISO) (rxn05249_c0), EC 6.2.1.3
   ATP + CoA + fa3 -> PPi + AMP + fa3coa  (cytosol)
   Genes: PSCI_RS13445 and PSCI_RS27920 and PSCI_RS15605 and PSCI_RS13470

201. Dihydrolipoamide:NAD+ oxidoreductase (rxn01241_c0), EC 1.8.1.4
   NAD + Dihydrolipoamide <-> NADH + H+ + Lipoamide  (cytosol)
   Genes: PSCI_RS19370

202. isohexadecanoyl-lipoteichoic acid synthesis (n=24), linked, N-acetylglucosamine substituted (rxn10315_c0), EC 2.7.8.-
   24 UDP-N-acetylglucosamine + Isohexadecanoyllipoteichoic acid (n=24), linked, unsubstituted <-> 24 UDP + Isohexadecanoyllipoteichoic acid (n=24), linked, N-acetyl-D-glucosamine  (cytosol)
   Genes: PSCI_RS01720

203. 8-methyl-trans-non-2-enoyl-ACP:NAD+ oxidoreductase (A-specific) (rxn05447_c0), EC 1.3.1.0
   NADH + H+ + 8-methyl-trans-non-2-enoyl-ACP -> NAD + 8-methyl-nonanoyl-ACP  (cytosol)
   Genes: PSCI_RS18135

204. 8-methyl-nonanoyl-ACP:malonyl-[acyl-carrier-protein] C-acyltransferase (decarboxylating) (rxn05421_c0), EC 2.3.1.0
   Malonyl-acyl-carrierprotein- + 8-methyl-nonanoyl-ACP -> CO2 + ACP + 10-methyl-3-oxo-undecanoyl-ACP  (cytosol)
   Genes: PSCI_RS28070 and PSCI_RS15615 and PSCI_RS17470 and PSCI_RS01260

205. 10-methyl-3-oxo-undecanoyl-ACP:NADP+ oxidoreductase (rxn05422_c0), EC 1.1.1.0
   NADPH + H+ + 10-methyl-3-oxo-undecanoyl-ACP <-> NADP + 10-methyl-3-hydroxy-undecanoyl-ACP  (cytosol)
   Genes: PSCI_RS05560 and PSCI_RS10845 and PSCI_RS16905 and PSCI_RS14600 and PSCI_RS28080 and PSCI_RS25995 and PSCI_RS01230 and PSCI_RS15685 and PSCI_RS24710 and PSCI_RS22875 and PSCI_RS05050 and PSCI_RS24380

206. 1,4-alpha-glucan-branching enzyme (rxn05740_c0)
   Phosphate + Glycogen <-> Glucose-1-phosphate + glycogen(n-1)  (cytosol)
   Genes: PSCI_RS11100

207. rxn04133 (rxn04133_c0)
   H2O + 5-Hydroxyisourate -> CO2 + H+ + Allantoin  (cytosol)

208. Acetamide amidohydrolase (rxn00231_c0), EC 3.5.1.4
   H2O + Acetamide -> NH3 + Acetate  (cytosol)
   Genes: PSCI_RS02790 and PSCI_RS06515

209. myristoyl-lipoteichoic acid synthesis (n=24), linked, N-acetylglucosamine substituted (rxn10308_c0), EC 2.7.8.-
   24 UDP-N-acetylglucosamine + Myristoyllipoteichoic acid (n=24), linked, unsubstituted <-> 24 UDP + Myristoyllipoteichoic acid (n=24), linked, N-acetyl-D-glucosamine  (cytosol)
   Genes: PSCI_RS01720

210. protein-dithiol:NADP+ oxidoreductase (rxn06526_c0), EC 1.8.1.8
   NADP + Protein dithiol <-> NADPH + H+ + Protein disulfide  (cytosol)
   Genes: PSCI_RS15095 and PSCI_RS12275

211. Cystathionine L-homocysteine-lyase (deaminating) (rxn00950_c0), EC 4.4.1.8
   H2O + Cystathionine -> NH3 + Pyruvate + Homocysteine  (cytosol)
   Genes: PSCI_RS05725

212. 2-Acetolactate pyruvate-lyase (carboxylating) (rxn02185_c0), EC 2.2.1.6
   TPP + ALCTT <-> Pyruvate + 2-Hydroxyethyl-ThPP  (cytosol)
   Genes: PSCI_RS04850 and PSCI_RS04845

213. (S)-2-Aceto-2-hydroxybutanoate pyruvate-lyase (carboxylating) (rxn03194_c0), EC 2.2.1.6
   2-Oxobutyrate + 2-Hydroxyethyl-ThPP <-> TPP + 2-Aceto-2-hydroxybutanoate  (cytosol)
   Genes: PSCI_RS04850 and PSCI_RS04845

214. trans-Octodec-2-enoyl-ACP:NAD+ oxidoreductase (A-specific) (rxn05464_c0), EC 1.3.1.0
   NADH + H+ + trans-Octodec-2-enoyl-ACP -> NAD + Octodecanoyl-ACP  (cytosol)
   Genes: PSCI_RS18135

215. 2-Methylpropanoyl-CoA:oxygen 2,3-oxidoreductase (rxn01923_c0), EC 1.3.99.2
   O2 + 2 Isobutyryl-CoA -> 2 H2O + 2 Methacrylyl-CoA  (cytosol)
   Genes: PSCI_RS18215 and PSCI_RS00100 and PSCI_RS01060

216. isotetradecanoyl-lipoteichoic acid synthesis (n=24), linked, N-acetylglucosamine substituted (rxn10312_c0), EC 2.7.8.-
   24 UDP-N-acetylglucosamine + Isotetradecanoyllipoteichoic acid (n=24), linked, unsubstituted <-> 24 UDP + Isotetradecanoyllipoteichoic acid (n=24), linked, N-acetyl-D-glucosamine  (cytosol)
   Genes: PSCI_RS01720

217. rxn12008 (rxn12008_c0), EC 2.5.1.-
   Isopentenyldiphosphate + all-trans-Heptaprenyl diphosphate -> PPi + H+ + Farnesylfarnesylgeraniol  (cytosol)

218. menaquinone biosynthesis protein-related (rxn04675_c0), EC 2.5.1.64, 4.1.1.71, 4.1.3.-
   2-Oxoglutarate + H+ + Isochorismate -> CO2 + Pyruvate + SHCHC  (cytosol)

219. Methyltransferase (rxn11944_c0), EC 2.1.1.-
   S-Adenosyl-L-methionine + Tetrahydropteroyltri-L-glutamate -> S-Adenosyl-homocysteine + H+ + 5-Methyltetrahydropteroyltri-L-glutamate  (cytosol)
   Genes: PSCI_RS26195

220. peptide-methionine:thioredoxin-disulfide S-oxidoreductase (rxn07438_c0), EC 1.8.4.12
   H2O + trdox + Peptide-L-methionine <-> trdrd + Peptide-L-methionine (R)-S-oxide  (cytosol)
   Genes: PSCI_RS01305 and PSCI_RS01620

221. hydrogen peroxide reductase (thioredoxin) (rxn09296_c0), EC 1.11.1.-
   H2O2 + trdrd -> 2 H2O + trdox  (cytosol)
   Genes: PSCI_RS04705 and PSCI_RS01820 and PSCI_RS07405

222. Spermidine synthase (rxn13085_c0)
   S-Adenosyl-L-methionine + Putrescine -> CO2 + 5-Methylthioadenosine + Spermidine  (cytosol)

223. S-Adenosyl-L-methionine hydrolase (rxn00125_c0), EC 3.3.1.2
   H+ + 5-Methylthioadenosine + L-Homoserine -> H2O + S-Adenosyl-L-methionine  (cytosol)